L-isoleucine biosynthesis in Herbaspirillum seropedicae SmR1

Class: Amino-acid biosynthesis. Proteins placed by automatic annotation (unreviewed entries).

Sub-pathway: 2-oxobutanoate from L-threonine
Step 1 of 1: threonine ammonia-lyase (EC 4.3.1.19). Genes: ilvA (Hsero_3908, D8IS38)
  L-threonine = 2-oxobutanoate + NH4(+) [RHEA:22108]

Sub-pathway: L-isoleucine from 2-oxobutanoate
Step 1 of 4: acetolactate synthase (EC 2.2.1.6). Genes: ilvI (Hsero_1735, D8IQY7), ilvH (Hsero_1736, D8IQY8)
  2 pyruvate + H(+) = (2S)-2-acetolactate + CO2 [RHEA:25249]
Step 2 of 4: ketol-acid reductoisomerase (NADP(+)) (EC 1.1.1.86); ketol-acid reductoisomerase [NAD(P)(+)] (EC 1.1.1.383). Genes: ilvC (Hsero_1737, D8IQY9), ilvC (Hsero_3806, D8IRU1)
  (2R)-2,3-dihydroxy-3-methylbutanoate + NADP(+) = (2S)-2-acetolactate + NADPH + H(+) [RHEA:22068]
  (2R,3R)-2,3-dihydroxy-3-methylpentanoate + NADP(+) = (S)-2-ethyl-2-hydroxy-3-oxobutanoate + NADPH + H(+) [RHEA:13493]
Step 3 of 4: dihydroxy-acid dehydratase (EC 4.2.1.9). Genes: ilvD (Hsero_0532, D8IY91)
  (2R)-2,3-dihydroxy-3-methylbutanoate = 3-methyl-2-oxobutanoate + H2O [RHEA:24809]
  (2R,3R)-2,3-dihydroxy-3-methylpentanoate = (S)-3-methyl-2-oxopentanoate + H2O [RHEA:27694]
Step 4 of 4: branched-chain-amino-acid transaminase (EC 2.6.1.42). Genes: ilvE (Hsero_0667, D8IZ66)
  L-leucine + 2-oxoglutarate = 4-methyl-2-oxopentanoate + L-glutamate [RHEA:18321]
  L-valine + 2-oxoglutarate = 3-methyl-2-oxobutanoate + L-glutamate [RHEA:24813]
  L-isoleucine + 2-oxoglutarate = (S)-3-methyl-2-oxopentanoate + L-glutamate [RHEA:24801]
